Glycogen biosynthesis in Candidatus Atelocyanobacterium thalassa isolate ALOHA

Class: Glycan biosynthesis. Proteins placed by automatic annotation (unreviewed entries).

Other members. Genes: UCYN_08010 (D3EPU3)
